thioredoxin pathway

Organism: Zea mays Ki3
Source: MaizeGDB_E2P2_Ki3 E2P2 pathway table (computationally predicted pathway/genome database)

Steps:
1. an oxidized thioredoxin + NADPH + H+ => a reduced thioredoxin + NADP+ (EC 1.8.1.9; THIOREDOXIN-REDUCT-NADPH-RXN)
   enzyme: thioredoxin-disulfide reductase (NADPH), encoded by Zm00029ab004500, Zm00029ab039780, Zm00029ab057730, Zm00029ab066370, Zm00029ab079380, Zm00029ab086930, Zm00029ab136270, Zm00029ab136290, Zm00029ab181780, Zm00029ab208980, Zm00029ab218070, Zm00029ab251830, Zm00029ab257450, Zm00029ab263070, Zm00029ab270550, Zm00029ab295060, Zm00029ab314220, Zm00029ab344930, Zm00029ab374180, Zm00029ab405890, Zm00029ab442050, Zm00029ab443880
   follows step 2
2. a reduced thioredoxin + an oxidized electron carrier => an oxidized thioredoxin + a reduced two electron carrier (THIOREDOXIN-RXN)
   no enzyme is linked to this step in the database

Genes (22): Zm00029ab004500, Zm00029ab039780, Zm00029ab057730, Zm00029ab066370, Zm00029ab079380, Zm00029ab086930, Zm00029ab136270, Zm00029ab136290, Zm00029ab181780, Zm00029ab208980, Zm00029ab218070, Zm00029ab251830, Zm00029ab257450, Zm00029ab263070, Zm00029ab270550, Zm00029ab295060, Zm00029ab314220, Zm00029ab344930, Zm00029ab374180, Zm00029ab405890, Zm00029ab442050, Zm00029ab443880

Identifier: THIOREDOX-PWY
Pathway class: Reductant Biosynthesis
Evidence in the reference record: experimental

Summary (from the reference record of this pathway):
General background: Thioredoxins are ubiquitous small proteins, i.e. thiol:disulfide oxidoreductases, which contain a reactive disulfide bridge. Therefore reduced thioredoxins have the ability to regulate a vast number of physiological functions by reducing disulfide bridges on target proteins. The so oxidized thiredoxins are then reduced back by thioredoxin reductases; the cyclic process referred to as thioredoxin system [PMID 15012197]. Thioredoxins are found in different cellular components such as cytosol (TRXh), mitochondria and chloroplasts (TRXm, f, x and y). Those thioredoxins are reduced by different electron donor systems; the chloroplastic thioredoxins using ferredoxin and the cytosolic/mitochondrial thioredoxins NADPH as electron source [PMID 15642341]. About the pathway: Two genes (NTRA, NTRB) encoding cytosolic and mitochondrial isoforms of thioredoxin disulfide reductase have been identified and partially characterized in Arabidopsis thaliana [PMID 8308900]. Using knock-out mutants of Arabidopsis the two genes have been shown to both express two splice variants each, encoding for cytosolic and mitochondrial isoforms. The results indicate that NTRA codes mainly for the cytosolic isoform and NTRB represents the major mitochondrial form [PMID 8308900] [PMID 15642341]. Recently a third isoform NTRC has been identified in rice which counterpart in Arabidopsis thaliana appears to be involved in plant protection against oxidative stress [PMID 15292215].
